A KEGG organism pathway
Organism: Chryseobacterium glaciei (Prokaryotes > Bacteria > Bacteroidota > Chryseobacterium)
Derived from the reference map by orthology, which does not show that the pathway is active here.

## Reaction sequence 1
1) L-Serine + L-Homocysteine => L-Cystathionine. L-Serine + L-Homocysteine <=> L-Cystathionine + H2O (R01290, EC 4.2.1.22). Catalysed by cystathionine beta-synthase: A0O34_18980, A0O34_14890.
2) L-Cystathionine <=> L-Cysteine. L-Cystathionine + H2O <=> L-Cysteine + Ammonia + 2-Oxobutanoate (R01001, EC 4.4.1.1). Catalysed by cystathionine gamma-lyase: A0O34_14565.

## Reaction sequence 2 (genes listed for only part of it)
1) L-Aspartate => 4-Phospho-L-aspartate. ATP + L-Aspartate <=> ADP + 4-Phospho-L-aspartate (R00480, EC 2.7.2.4). Catalysed by aspartate kinase: A0O34_15230; bifunctional aspartokinase / homoserine dehydrogenase 1: A0O34_06450, A0O34_12900.
2) 4-Phospho-L-aspartate => L-Aspartate 4-semialdehyde. L-Aspartate 4-semialdehyde + Orthophosphate + NADP+ <=> 4-Phospho-L-aspartate + NADPH + H+ (R02291, EC 1.2.1.11). Catalysed by aspartate-semialdehyde dehydrogenase: A0O34_07980.
3) L-Aspartate 4-semialdehyde <=> L-Homoserine. L-Homoserine + NAD+ <=> L-Aspartate 4-semialdehyde + NADH + H+ (R01773, EC 1.1.1.3). Catalysed by bifunctional aspartokinase / homoserine dehydrogenase 1: A0O34_06450, A0O34_12900. Alternatively: L-Homoserine + NADP+ <=> L-Aspartate 4-semialdehyde + NADPH + H+ (R01775, EC 1.1.1.3). Catalysed by bifunctional aspartokinase / homoserine dehydrogenase 1: A0O34_06450, A0O34_12900.
4) L-Homoserine <=> O-Succinyl-L-homoserine. Succinyl-CoA + L-Homoserine <=> CoA + O-Succinyl-L-homoserine (R01777, EC 2.3.1.46). Catalysed by homoserine O-acetyltransferase/O-succinyltransferase: A0O34_06455.
5) O-Succinyl-L-homoserine => L-Cystathionine. Reaction R03260. No gene is listed for this step.
6) From the product of step 3: L-Homoserine => O-Phospho-L-homoserine. ATP + L-Homoserine <=> ADP + O-Phospho-L-homoserine (R01771, EC 2.7.1.39). Catalysed by homoserine kinase: A0O34_12895.
7) O-Phospho-L-homoserine => L-Cystathionine. Reaction R13363. No gene is listed for this step.
8) L-Cystathionine => L-Homocysteine. Reaction R01286. No gene is listed for this step.
9) L-Homocysteine => L-Methionine. 5-Methyltetrahydrofolate + L-Homocysteine <=> Tetrahydrofolate + L-Methionine (R00946, EC 2.1.1.13). Catalysed by 5-methyltetrahydrofolate--homocysteine methyltransferase: A0O34_06435, A0O34_06440. Alternatively: 5-Methyltetrahydropteroyltri-L-glutamate + L-Homocysteine <=> Tetrahydropteroyltri-L-glutamate + L-Methionine (R04405, EC 2.1.1.14). Catalysed by 5-methyltetrahydropteroyltriglutamate--homocysteine methyltransferase: A0O34_18260.

## Reaction sequence 3 (genes listed for only part of it)
1) L-Methionine => S-Adenosyl-L-methionine. Orthophosphate + Diphosphate + S-Adenosyl-L-methionine <=> ATP + L-Methionine + H2O (R00177, EC 2.5.1.6). Catalysed by S-adenosylmethionine synthetase: A0O34_10740.
2) S-Adenosyl-L-methionine => S-Adenosyl-L-homocysteine. Reaction R04858. No gene is listed for this step.
3) S-Adenosyl-L-homocysteine => L-Homocysteine. S-Adenosyl-L-homocysteine + H2O <=> Adenosine + L-Homocysteine (R00192, EC 3.13.2.1). Catalysed by adenosylhomocysteinase: A0O34_15620.
4) L-Serine + L-Homocysteine => L-Cystathionine. Reaction R01290 (A0O34_18980, A0O34_14890), as in step 1 of reaction sequence 1.

## Further reactions
  5'-Methylthioadenosine => 5-Methylthio-D-ribose. 5'-Methylthioadenosine + H2O <=> Adenine + 5-Methylthio-D-ribose (R01401, EC 3.2.2.9). Catalysed by adenosylhomocysteine nucleosidase: A0O34_19330.
  S-Adenosyl-L-homocysteine => S-Ribosyl-L-homocysteine. S-Adenosyl-L-homocysteine + H2O <=> S-Ribosyl-L-homocysteine + Adenine (R00194, EC 3.2.2.9). Catalysed by adenosylhomocysteine nucleosidase: A0O34_19330.
  L-Serine <=> O-Acetyl-L-serine. L-Serine + Acetyl-CoA <=> O-Acetyl-L-serine + CoA (R00586, EC 2.3.1.30). Catalysed by serine O-acetyltransferase: A0O34_07825.
  L-Methionine => Methanethiol. L-Methionine + H2O <=> Methanethiol + Ammonia + 2-Oxobutanoate (R00654, EC 4.4.1.11). Catalysed by methionine-gamma-lyase: A0O34_02310.
  L-Homoserine => O-Acetyl-L-homoserine. Acetyl-CoA + L-Homoserine <=> CoA + O-Acetyl-L-homoserine (R01776, EC 2.3.1.31). Catalysed by homoserine O-acetyltransferase/O-succinyltransferase: A0O34_06455.
  2-Oxobutanoate <=> (S)-2-Aminobutanoate. (S)-2-Aminobutanoate + 2-Oxoglutarate <=> 2-Oxobutanoate + L-Glutamate (R10991, EC 2.6.1.42). Catalysed by branched-chain amino acid aminotransferase: A0O34_20635.
  O-Succinyl-L-homoserine => L-Homocysteine. O-Succinyl-L-homoserine + Hydrogen sulfide <=> L-Homocysteine + Succinate (R01288, EC 2.5.1.-). Catalysed by O-succinylhomoserine sulfhydrylase: A0O34_06445.
  L-Cysteine <=> Pyruvate. L-Cysteine + H2O <=> Hydrogen sulfide + Pyruvate + Ammonia (R00782, EC 4.4.1.1). Catalysed by cystathionine gamma-lyase: A0O34_14565.
  3-Sulfino-L-alanine => 3-Sulfinylpyruvate. 3-Sulfino-L-alanine + 2-Oxoglutarate <=> 3-Sulfinylpyruvate + L-Glutamate (R02619, EC 2.6.1.1). Catalysed by aspartate aminotransferase: A0O34_20500, A0O34_18895, A0O34_13175.
  Mercaptopyruvate => Pyruvate. Mercaptopyruvate + Thioredoxin <=> Hydrogen sulfide + Pyruvate + Thioredoxin disulfide (R03105, EC 2.8.1.2). Catalysed by thiosulfate/3-mercaptopyruvate sulfurtransferase: A0O34_08820.
  L-Cysteine <=> Mercaptopyruvate. L-Cysteine + 2-Oxoglutarate <=> Mercaptopyruvate + Glutamate (R00896, EC 2.6.1.1). Catalysed by aspartate aminotransferase: A0O34_20500, A0O34_18895, A0O34_13175.
  L-Cysteate <=> 3-Sulfopyruvate. L-Cysteate + 2-Oxoglutarate <=> 3-Sulfopyruvate + L-Glutamate (R02433, EC 2.6.1.1). Catalysed by aspartate aminotransferase: A0O34_20500, A0O34_18895, A0O34_13175.
  L-Cystine => Thiocysteine. L-Cystine + H2O <=> Pyruvate + Ammonia + Thiocysteine (R02408, EC 4.4.1.1). Catalysed by cystathionine gamma-lyase: A0O34_14565.
  L-Serine => Dehydroalanine. L-Serine <=> Dehydroalanine + H2O (R00590, EC 4.3.1.17). Catalysed by L-serine dehydratase: A0O34_02625.
  O-Phospho-L-serine <=> 3-Phosphonooxypyruvate. O-Phospho-L-serine + 2-Oxoglutarate <=> 3-Phosphonooxypyruvate + L-Glutamate (R04173, EC 2.6.1.52). Catalysed by phosphoserine aminotransferase: A0O34_20545.
  3-Phosphonooxypyruvate <=> 3-Phospho-D-glycerate. 3-Phospho-D-glycerate + NAD+ <=> 3-Phosphonooxypyruvate + NADH + H+ (R01513, EC 1.1.1.95). Catalysed by D-3-phosphoglycerate dehydrogenase / 2-oxoglutarate reductase: A0O34_10690, A0O34_01505, A0O34_20550.
  1-Aminocyclopropane-1-carboxylate => 2-Oxobutanoate. 1-Aminocyclopropane-1-carboxylate + H2O <=> 2-Oxobutanoate + Ammonia (R00997, EC 3.5.99.7). Catalysed by 1-aminocyclopropane-1-carboxylate deaminase: A0O34_14715.
  L-Methionine S-oxide => L-Methionine. L-Methionine + Thioredoxin disulfide + H2O <=> L-Methionine S-oxide + Thioredoxin (R02025, EC 1.8.4.14). Catalysed by L-methionine (R)-S-oxide reductase: A0O34_02790.
  (2R)-3-Sulfolactate <=> 3-Sulfopyruvate. (2R)-3-Sulfolactate + NAD+ <=> 3-Sulfopyruvate + NADH + H+ (R07136, EC 1.1.1.37). Catalysed by malate dehydrogenase: A0O34_14460.

The pathway described above: Cysteine and methionine metabolism - Chryseobacterium glaciei
KEGG pathway chh00270
Class: Metabolism > Amino acid metabolism

## Modules complete in this genome
  Cysteine biosynthesis, homocysteine + serine => cysteine (M00338)
